4 hydroxyphenylacetate catabolism in Bacillus gobiensis FJAT 4402
Subsystem of EMBL GEMs Bacillus gobiensis FJAT 4402, a genome-scale metabolic model of Bacillus gobiensis FJAT 4402. It holds 6 reactions and 1 gene.
The model file names no subsystems; reactions are grouped by the subsystem or pathway that their identifiers have in BiGG, VMH, KEGG or MetaCyc, so a group may be only a fragment of its pathway.

reaction | equation | compartment | EC | gene rule | PMID
3 4 dihydroxyphenylacetate 2 3 dioxygenase | O2 + 3-4-Dihydroxyphenylacetate -> H+ + 2-Hydroxy-5-carboxymethylmuconate-Semialdehyde | cytosol | 1.13.11.15 | - | -
4 carboxy 2 hydroxymuconate 6 semialdehyde dehydrogenase | H2O + NAD+ + 2-Hydroxy-5-carboxymethylmuconate-Semialdehyde -> 2 H+ + NADH + 5-Carboxymethyl-2-hydroxymuconate | cytosol | 1.2.1.60 | - | -
5 carboxymethyl 2 hydroxymuconate delta isomerase | 5-Carboxymethyl-2-hydroxymuconate -> 5-Carboxy-2-oxohept-3-enedioate | cytosol | 5.3.3.10 | - | -
5 carboxy 2 oxohept 3 enedioate decarboxylation | H+ + 5-Carboxy-2-oxohept-3-enedioate -> CO2 + 2-Hydroxyhepta-2-4-dienedioate | cytosol | - | WP_053602425.1 | -
2hh24dd hydratase | H2O + 2-Hydroxyhepta-2-4-dienedioate -> 4-Hydroxy-2-ketopimelate | cytosol | - | - | -
4h2kpi Lyase | 4-Hydroxy-2-ketopimelate -> Pyruvate + Succinic semialdehyde | cytosol | 4.1.2.52 | - | -